# Lipopolysaccharide biosynthesis - Aurantimonas sp. HBX-1
KEGG pathway aub00540
Organism: Aurantimonas sp. HBX-1 (Prokaryotes > Bacteria > Alphaproteobacteria > Aurantimonas)
Genes are placed on KEGG's reference pathway by orthology. The organism may not use every step.
Only part of this genome's gene assignments is listed here.
Class: Metabolism > Glycan biosynthesis and metabolism

## KDO2-lipid A biosynthesis, Raetz pathway, LpxL-LpxM type (module M00060, partly present)
(1) UDP-N-acetyl-alpha-D-glucosamine => UDP-3-O-(3-hydroxytetradecanoyl)-N-acetylglucosamine. (3R)-3-Hydroxytetradecanoyl-[acyl-carrier protein] + UDP-N-acetyl-alpha-D-glucosamine <=> Acyl-carrier protein + UDP-3-O-(3-hydroxytetradecanoyl)-N-acetylglucosamine (R04567, EC 2.3.1.129). Catalysed by UDP-N-acetylglucosamine acyltransferase: lpxA (LXB15_09140).
(2) UDP-3-O-(3-hydroxytetradecanoyl)-N-acetylglucosamine => UDP-3-O-(3-hydroxytetradecanoyl)-D-glucosamine. UDP-3-O-(3-hydroxytetradecanoyl)-N-acetylglucosamine + H2O <=> UDP-3-O-(3-hydroxytetradecanoyl)-D-glucosamine + Acetate (R04587, EC 3.5.1.108). Catalysed by UDP-3-O-[3-hydroxymyristoyl] N-acetylglucosamine deacetylase: lpxC (LXB15_05310).
(3) UDP-3-O-(3-hydroxytetradecanoyl)-D-glucosamine => UDP-2,3-bis(3-hydroxytetradecanoyl)glucosamine. UDP-3-O-(3-hydroxytetradecanoyl)-D-glucosamine + (3R)-3-Hydroxytetradecanoyl-[acyl-carrier protein] <=> UDP-2,3-bis(3-hydroxytetradecanoyl)glucosamine + Acyl-carrier protein (R04550, EC 2.3.1.191). Catalysed by UDP-3-O-[3-hydroxymyristoyl] glucosamine N-acyltransferase: lpxD (LXB15_09150).
(4) UDP-2,3-bis(3-hydroxytetradecanoyl)glucosamine => Lipid X. UDP-2,3-bis(3-hydroxytetradecanoyl)glucosamine + H2O <=> UMP + Lipid X (R04549, EC 3.6.1.54). Catalysed by UDP-2,3-diacylglucosamine hydrolase: lpxI (LXB15_09135).
(5) UDP-2,3-bis(3-hydroxytetradecanoyl)glucosamine + Lipid X => Lipid A disaccharide. UDP-2,3-bis(3-hydroxytetradecanoyl)glucosamine + Lipid X <=> UDP + Lipid A disaccharide (R04606, EC 2.4.1.182). Catalysed by lipid-A-disaccharide synthase: lpxB (LXB15_09130).
(6) Lipid A disaccharide => 2,3,2'3'-Tetrakis(3-hydroxytetradecanoyl)-D-glucosaminyl-1,6-beta-D-glucosamine 1,4'-bisphosphate. ATP + Lipid A disaccharide <=> ADP + 2,3,2'3'-Tetrakis(3-hydroxytetradecanoyl)-D-glucosaminyl-1,6-beta-D-glucosamine 1,4'-bisphosphate (R04657, EC 2.7.1.130). Catalysed by tetraacyldisaccharide 4'-kinase: lpxK (LXB15_16250).
(7) 2,3,2'3'-Tetrakis(3-hydroxytetradecanoyl)-D-glucosaminyl-1,6-beta-D-glucosamine 1,4'-bisphosphate => 3-Deoxy-D-manno-octulosonyl-lipid IV(A). 2,3,2'3'-Tetrakis(3-hydroxytetradecanoyl)-D-glucosaminyl-1,6-beta-D-glucosamine 1,4'-bisphosphate + CMP-3-deoxy-D-manno-octulosonate <=> 3-Deoxy-D-manno-octulosonyl-lipid IV(A) + CMP (R04658, EC 2.4.99.12). Catalysed by 3-deoxy-D-manno-octulosonic-acid transferase: waaA (LXB15_16255).
(8) 3-Deoxy-D-manno-octulosonyl-lipid IV(A) => KDO2-lipid IVA. 3-Deoxy-D-manno-octulosonyl-lipid IV(A) + CMP-3-deoxy-D-manno-octulosonate <=> KDO2-lipid IVA + CMP (R05074, EC 2.4.99.13). Catalysed by 3-deoxy-D-manno-octulosonic-acid transferase: waaA.
(9) KDO2-lipid IVA => Lauroyl-KDO2-lipid IV(A). Reaction R05146.
(10) Lauroyl-KDO2-lipid IV(A) => KDO2-lipid A. Reaction R05075.

## Further reactions
- 3-Deoxy-D-manno-octulosonyl-lipid IV(A) + CMP-3-deoxy-D-manno-octulosonate <=> Di[3-deoxy-D-manno-octulosonyl]-lipid IV(A) + CMP (R06285, EC 2.4.99.13). Catalysed by 3-deoxy-D-manno-octulosonic-acid transferase: waaA.

## Other genes on the map
- LXB15_10585: O-antigen ligase family protein [K02847; EC 2.4.99.26]
